Organism: Balearica regulorum gibbericeps. Proteins placed by automatic annotation (unreviewed entries).

Member: molybdopterin molybdotransferase (EC 2.10.1.1); molybdopterin adenylyltransferase (EC 2.7.7.75). Genes: N312_01632 (A0A087VN11)
  adenylyl-molybdopterin + molybdate = Mo-molybdopterin + AMP + H(+) [RHEA:35047]
  molybdopterin + ATP + H(+) = adenylyl-molybdopterin + diphosphate [RHEA:31331]
Member: cyclic pyranopterin monophosphate synthase (EC 4.6.1.17); GTP 3',8-cyclase (EC 4.1.99.22). Genes: N312_03361 (A0A087VKF9)
  (8S)-3',8-cyclo-7,8-dihydroguanosine 5'-triphosphate = cyclic pyranopterin phosphate + diphosphate [RHEA:49580]
  GTP + AH2 + S-adenosyl-L-methionine = (8S)-3',8-cyclo-7,8-dihydroguanosine 5'-triphosphate + 5'-deoxyadenosine + L-methionine + A + H(+) [RHEA:49576]
Other members. Genes: N312_03360 (A0A087VKF8)

Pathway: molybdopterin biosynthesis (cofactor biosynthesis) in Balearica regulorum gibbericeps.
